Myo-inositol biosynthesis in Sugiyamaella lignohabitans

Class: Polyol metabolism. Proteins placed by automatic annotation (unreviewed entries).

Sub-pathway: myo-inositol from D-glucose 6-phosphate
Step 1 of 2: inositol-3-phosphate synthase (EC 5.5.1.4). Genes: INO1 (AWJ20_3755, A0A161HEZ3)
  D-glucose 6-phosphate = 1D-myo-inositol 3-phosphate [RHEA:10716]
Step 2 of 2: inositol-phosphate phosphatase (EC 3.1.3.25). Genes: INM2 (AWJ20_1305, A0A161HJS4)
  a myo-inositol phosphate + H2O = myo-inositol + phosphate [RHEA:24056]
